DTTP biosynthesis in Aciduliprofundum boonei T469

Class: Pyrimidine metabolism. Proteins placed by automatic annotation (unreviewed entries).

Member: thymidylate synthase (FAD) (EC 2.1.1.148). Genes: thyX (Aboo_0523, D3TCP9)
  dUMP + (6R)-5,10-methylene-5,6,7,8-tetrahydrofolate + NADPH + H(+) = dTMP + (6S)-5,6,7,8-tetrahydrofolate + NADP(+) [RHEA:29043]
